MapMan bin: Coenzyme metabolism > tetrapyrrol biosynthesis > uroporphyrinogen III formation
Species: Carpinus fangiana
Database: MapMan bin assignment (PLAZA 5.0)
Identifier: 7.12.2
Parent bin: Coenzyme metabolism > tetrapyrrol biosynthesis
Child terms with annotated genes: Coenzyme metabolism > tetrapyrrol biosynthesis > uroporphyrinogen III formation > porphobilinogen synthase (1); Coenzyme metabolism > tetrapyrrol biosynthesis > uroporphyrinogen III formation > porphobilinogen deaminase (1)

Coenzyme metabolism > tetrapyrrol biosynthesis > uroporphyrinogen III formation > porphobilinogen synthase (1):
- Cfa018581

Coenzyme metabolism > tetrapyrrol biosynthesis > uroporphyrinogen III formation > porphobilinogen deaminase (1):
Cfa008746
